MapMan bin: Phytohormone action > signalling peptides > NCRP (non-cysteine-rich-peptide) category > PIP/PIPL-peptide activity > PIP/PIPL-precursor polypeptide
Species: Capsicum annuum
Database: MapMan bin assignment (PLAZA 5.0)
Identifier: 11.10.1.1.1
Parent bin: Phytohormone action > signalling peptides > NCRP (non-cysteine-rich-peptide) category > PIP/PIPL-peptide activity

Genes assigned to this bin (2):
- CAN.G411.50
- CAN.G375.23
